Organism: Vanilla planifolia
Source: MapMan bin assignment (PLAZA 5.0)

Genes assigned to this bin (3):
- HPP92_013086
- HPP92_013972
- HPP92_012100

MapMan bin: Multi-process regulation > circadian clock system > evening element regulation > transcriptional co-activator (LNK)
Identifier: 27.1.6.1
Parent bin: Multi-process regulation > circadian clock system > evening element regulation
